AGORA2 Campylobacter ureolyticus CIT007: Unassigned
Organism: Campylobacter ureolyticus CIT007
3 reactions and 2 genes.

reaction | equation | compartment | EC | gene rule | PMID
r0339: ATP:(R)-Glycerate 3-Phosphotransferase Ec:2.7.1.31 | ATP + D-glycerate → 3-Phospho-D-glycerate + ADP + H+ | cytosol | 2.7.1.31 | Campylobacter_ureolyticus_CIT007__.RAST.CDS.1041 | -
r0422: Isocitrate:NADP+ Oxidoreductase (Decarboxylating) Ec:1.1.1.42 | Isocitrate + NADP+ ⇌ oxalatosuccinate(3-) + H+ + NADPH | cytosol | 1.1.1.42 | Campylobacter_ureolyticus_CIT007__.RAST.CDS.253 | -
r0082: Oxalosuccinate:NADP+ Oxidoreductase (Decarboxylating) Ec:1.1.1.42 | oxalatosuccinate(3-) + H+ → 2-Oxoglutarate + CO2 | cytosol | 1.1.1.42 | Campylobacter_ureolyticus_CIT007__.RAST.CDS.253 | -

Genes: Campylobacter_ureolyticus_CIT007__.RAST.CDS.253, Campylobacter_ureolyticus_CIT007__.RAST.CDS.1041